traumatin and (Z)-3-hexen-1-yl acetate biosynthesis

Organism: Dianthus caryophyllus
Source: CarnationCyc enzyme list, placed on PMN pathways by enzyme name (computationally predicted pathway/genome database)

Identifier: PWY-5410
Synonyms: 13-lipoxygenase and 13-hydroperoxide lyase pathway; 13-LOX and 13-HPL pathway
Pathway class: Fatty Acid Derivative Biosynthesis
Evidence in the reference record: experimental
References: PMID 1221977, 11828481, 7567995, 9701595

Summary (from the reference record of this pathway):
Lipoxygenases (LOX) are ubiquitous enzymes in eukaryotes. Depending on the positional specificities, they are further classified as 9-LOX and 13-LOX, converting poly unsaturated fatty acids to 9-hydroperoxides and 13-hydroperoxides, respectively. In plants, most reported LOXs are 13-LOXs, which is important in the biosynthesis of the plant hormone jasmonic acid (jasmonic acid biosynthesis). The hydroperoxide intermediates can be converted to aldehydes and oxoacids by hydroperoxide lyases (HPL). HPLs are divided into two groups, 9-HPL and 13-HPL, depending on their substrate preferences, either being 9-hydroperoxides, or 13-hydroperoxides. 13-HPL activity has been detected in many plants. It leads to the biosynthesis of the regulatory molecule traumatin (12-oxo-trans-10-dodecenoate). In addition, the aldehydes and alcohols produced by 13-HPL give the flavors and tastes to plants, such as the cucumber odor.

Reaction steps:
1. dioxygen + α-linolenate => 13(S)-HPOTE (EC 1.13.11.12; RXN-1321)
   enzyme: linolenate 13S-lipoxygenase, encoded by DCA60696, DCA36474, DCA52138, DCA52139, DCA27223, DCA27844, DCA8531, DCA4960
2. 13(S)-HPOTE => (9Z)-12-oxo-dodec-9-enoate + (Z)-3-hexanal (EC 4.2.1.M19, 4.2.1.M17; RXN-1345)
   enzyme: 13-HPOTE lyase, encoded by DCA25664, DCA1583
3. (Z)-3-hexanal => (E)-2-hexenal (RXN-1346; spontaneous)
4. (E)-2-hexenal + NADPH + H+ => (E)-2-hexenol + NADP+ (EC 1.1.1.2; RXN-12299)
   enzyme: trans-2-hexenal reductase, encoded by DCA35662, DCA35663, DCA292, DCA25818, DCA18934, DCA6097, DCA61101, DCA8198, DCA40782, DCA9254, DCA9255, DCA4210, DCA33503, DCA33504, DCA3393, DCA3394, DCA15737
5. (Z)-3-hexanal + NADH + H+ => (Z)-hex-3-en-ol + NAD+ (RXN-1347)
   no enzyme is linked to this step in the database
   follows step 2
6. acetyl-CoA + (Z)-hex-3-en-ol => (3Z)-hex-3-en-1-yl acetate + coenzyme A (EC 2.3.1.195; RXN-11852)
   no enzyme is linked to this step in the database
7. linoleate + dioxygen => (13S)-HPODE (EC 1.13.11.12; LIPOXYGENASE-RXN)
   enzyme: linoleate 13S-lipoxygenase, encoded by DCA60696, DCA36474, DCA52138, DCA52139, DCA27223, DCA27844, DCA8531, DCA4960
8. (13S)-HPODE => (9Z)-12-oxo-dodec-9-enoate + 1-hexanal (EC 4.2.1.M19, 4.2.1.M17; HYDROHEX-RXN)
   enzyme: 13-HPODE lyase, encoded by DCA25664, DCA1583
9. (9Z)-12-oxo-dodec-9-enoate => traumatin (RXN-1349)
   no enzyme is linked to this step in the database
   follows step 2

Genes (27): DCA60696, DCA36474, DCA52138, DCA52139, DCA27223, DCA27844, DCA8531, DCA4960, DCA25664, DCA1583, DCA35662, DCA35663, DCA292, DCA25818, DCA18934, DCA6097, DCA61101, DCA8198, DCA40782, DCA9254, DCA9255, DCA4210, DCA33503, DCA33504, DCA3393, DCA3394, DCA15737
